Terpenoid biosynthesis in Hyaloscypha hepaticicola

Class: Secondary metabolite biosynthesis. Proteins placed by automatic annotation (unreviewed entries).

Member: 4-hydroxybenzoate polyprenyltransferase (EC 2.5.1.39). Genes: NA56DRAFT_622022 (A0A2J6QBJ7)
  an all-trans-polyprenyl diphosphate + 4-hydroxybenzoate = a 4-hydroxy-3-(all-trans-polyprenyl)benzoate + diphosphate [RHEA:44504]
